# RNA degradation - Methanobacterium congolense
KEGG pathway mcub03018
Organism: Methanobacterium congolense (Prokaryotes > Archaea > Methanobacteriota > Methanobacterium)
Genes are placed on KEGG's reference pathway by orthology. The organism may not use every step.
Class: Genetic Information Processing > Folding, sorting and degradation

The correct processing, quality control and turnover of cellular RNA molecules are critical to many aspects in the expression of genetic information. In eukaryotes, two major pathways of mRNA decay exist and both pathways are initiated by poly(A) shortening of the mRNA. In the 5' to 3' pathway, this is followed by decapping which then permits the 5' to 3' exonucleolytic degradation of transcripts. In the 3' to 5' pathway, the exosome, a large multisubunit complex, plays a key role. The exosome exists in archaeal cells, too. In bacteria, endoribonuclease E, a key enzyme involved in RNA decay and processing, organizes a protein complex called degradosome. RNase E or R interacts with the phosphate-dependent exoribonuclease polynucleotide phosphorylase, DEAD-box helicases, and additional factors in the RNA-degrading complex.

Genes:
- csl4 (MCBB_2207): Exosome complex component Csl4 [K07573]
- rrp4 (MCBB_0471): Exosome complex component Rrp4 [K03679]
- rrp42 (MCBB_0473): Exosome complex component Rrp42 [K12589]
- rrp41 (MCBB_0472): Exosome complex component Rrp41 [K11600]
- eno (MCBB_1342): Enolase [K01689; EC 4.2.1.11]
- cshA (MCBB_0450): DEAD-box ATP-dependent RNA helicase CshA [K05592; EC 5.6.2.7]
- recQ1 (MCBB_0870): ATP-dependent DNA helicase RecQ [K03654; EC 5.6.2.4]
- recQ3 (MCBB_0875): putative ATP-dependent DNA helicase RecQ [K03654; EC 5.6.2.4]
- rnj (MCBB_1335): Ribonuclease J [K12574; EC 3.1.-.-]
- MCBB_1879: RNA-metabolising metallo-beta-lactamase [K12574; EC 3.1.-.-]
- dnaK (MCBB_2174): Chaperone protein DnaK [K04043]
- thsB (MCBB_0770): Thermosome subunit beta [K04077; EC 5.6.1.7]
- thsA (MCBB_0928): Thermosome subunit alpha [K04077; EC 5.6.1.7]
